Organism: Methanomassiliicoccales archaeon LGM-DZ1, genome GCA_030168595.1 (Thermoplasmatota); 5 of 10 orthologous groups of one pathway present.

- ThrA, Homoserine dehydrogenase (COG0460; EC 1.1.1.3): O8W32_07340 (WII08975.1, 335 aa)
- MetA, Homoserine O-succinyltransferase (COG1897; EC 2.3.1.46): O8W32_02055 (WII09629.1, 309 aa)
- MetC, Cystathionine gamma-synthase (COG0626; EC 2.5.1.48): O8W32_01300 (WII09480.1, 381 aa)
- MET17, O-acetylhomoserine sulfhydrylase (COG2873; EC 2.5.1.49): O8W32_02185 (WII09653.1, 459 aa)
- MetK2, Archaeal S-adenosylmethionine synthetase (COG1812; EC 2.5.1.6): O8W32_02950 (WII10038.1, 412 aa)
Not found in this genome: MET2 (COG2021), MetE (COG0620), MetH1 (COG0646), MetH2 (COG1410), MetK (COG0192)

Pathway or system: Methionine biosynthesis.
